Organism: Streptomyces cinnamoneus. Proteins placed by automatic annotation (unreviewed entries).

Sub-pathway: IMP from 5-formamido-1-(5-phospho-D-ribosyl)imidazole-4-carboxamide
Step 1 of 1: IMP cyclohydrolase (EC 3.5.4.10); phosphoribosylaminoimidazolecarboxamide formyltransferase (EC 2.1.2.3). Genes: purH (BLA24_27220, A0A2G1XC47)
  IMP + H2O = 5-formamido-1-(5-phospho-D-ribosyl)imidazole-4-carboxamide [RHEA:18445]
  (6R)-10-formyltetrahydrofolate + 5-amino-1-(5-phospho-beta-D-ribosyl)imidazole-4-carboxamide = 5-formamido-1-(5-phospho-D-ribosyl)imidazole-4-carboxamide + (6S)-5,6,7,8-tetrahydrofolate [RHEA:22192]

Sub-pathway: N(1)-(5-phospho-D-ribosyl)glycinamide from 5-phospho-alpha-D-ribose 1-diphosphate
Step 1 of 2: amidophosphoribosyltransferase (EC 2.4.2.14). Genes: purF (BLA24_18890, A0A2G1XHV4)
  5-phospho-beta-D-ribosylamine + L-glutamate + diphosphate = 5-phospho-alpha-D-ribose 1-diphosphate + L-glutamine + H2O [RHEA:14905]
Step 2 of 2: phosphoribosylamine--glycine ligase (EC 6.3.4.13). Genes: purD (BLA24_18795, A0A2G1XHW9)
  5-phospho-beta-D-ribosylamine + glycine + ATP = N(1)-(5-phospho-beta-D-ribosyl)glycinamide + ADP + phosphate + H(+) [RHEA:17453]

Sub-pathway: N(2)-formyl-N(1)-(5-phospho-D-ribosyl)glycinamide from N(1)-(5-phospho-D-ribosyl)glycinamide (10-formyl THF route)
Step 1 of 1: phosphoribosylglycinamide formyltransferase 1 (EC 2.1.2.2). Genes: purN (BLA24_27225, A0A2G1XC18)
  N(1)-(5-phospho-beta-D-ribosyl)glycinamide + (6R)-10-formyltetrahydrofolate = N(2)-formyl-N(1)-(5-phospho-beta-D-ribosyl)glycinamide + (6S)-5,6,7,8-tetrahydrofolate + H(+) [RHEA:15053]

Sub-pathway: 5-amino-1-(5-phospho-D-ribosyl)imidazole from N(2)-formyl-N(1)-(5-phospho-D-ribosyl)glycinamide
Step 1 of 2: phosphoribosylformylglycinamidine synthase (EC 6.3.5.3). Genes: purS (BLA24_18870, A0A2G1XHU7), purL (BLA24_18880, A0A2G1XHX4)
  N(2)-formyl-N(1)-(5-phospho-beta-D-ribosyl)glycinamide + L-glutamine + ATP + H2O = 2-formamido-N(1)-(5-O-phospho-beta-D-ribosyl)acetamidine + L-glutamate + ADP + phosphate + H(+) [RHEA:17129]
Step 1 of 2: phosphoribosylformylglycinamidine synthase (EC 6.3.5.3); glutaminase (EC 3.5.1.2). Genes: purQ (BLA24_18875, A0A2G1XHX0)
  N(2)-formyl-N(1)-(5-phospho-beta-D-ribosyl)glycinamide + L-glutamine + ATP + H2O = 2-formamido-N(1)-(5-O-phospho-beta-D-ribosyl)acetamidine + L-glutamate + ADP + phosphate + H(+) [RHEA:17129]
  L-glutamine + H2O = L-glutamate + NH4(+) [RHEA:15889]
Step 2 of 2: phosphoribosylformylglycinamidine cyclo-ligase (EC 6.3.3.1). Genes: purM (BLA24_18895, A0A2G1XI77)
  2-formamido-N(1)-(5-O-phospho-beta-D-ribosyl)acetamidine + ATP = 5-amino-1-(5-phospho-beta-D-ribosyl)imidazole + ADP + phosphate + H(+) [RHEA:23032]

Sub-pathway: 5-amino-1-(5-phospho-D-ribosyl)imidazole-4-carboxylate from 5-amino-1-(5-phospho-D-ribosyl)imidazole (N5-CAIR route)
Step 1 of 2: 5-(carboxyamino)imidazole ribonucleotide synthase (EC 6.3.4.18). Genes: purK (BLA24_16215, A0A2G1XJ80)
  5-amino-1-(5-phospho-beta-D-ribosyl)imidazole + hydrogencarbonate + ATP = 5-carboxyamino-1-(5-phospho-D-ribosyl)imidazole + ADP + phosphate + 2 H(+) [RHEA:19317]
Step 2 of 2: 5-(carboxyamino)imidazole ribonucleotide mutase (EC 5.4.99.18). Genes: purE (BLA24_16220, A0A2G1XJ54)
  5-carboxyamino-1-(5-phospho-D-ribosyl)imidazole + H(+) = 5-amino-1-(5-phospho-D-ribosyl)imidazole-4-carboxylate [RHEA:13193]

Sub-pathway: 5-amino-1-(5-phospho-D-ribosyl)imidazole-4-carboxamide from 5-amino-1-(5-phospho-D-ribosyl)imidazole-4-carboxylate
Step 1 of 2: phosphoribosylaminoimidazolesuccinocarboxamide synthase (EC 6.3.2.6). Genes: purC (BLA24_18810, A0A2G1XHW2)
  5-amino-1-(5-phospho-D-ribosyl)imidazole-4-carboxylate + L-aspartate + ATP = (2S)-2-[5-amino-1-(5-phospho-beta-D-ribosyl)imidazole-4-carboxamido]succinate + ADP + phosphate + 2 H(+) [RHEA:22628]
Step 2 of 2: adenylosuccinate lyase (EC 4.3.2.2). Genes: BLA24_11850 (A0A2G1XKS0)
  N(6)-(1,2-dicarboxyethyl)-AMP = fumarate + AMP [RHEA:16853]
  (2S)-2-[5-amino-1-(5-phospho-beta-D-ribosyl)imidazole-4-carboxamido]succinate = 5-amino-1-(5-phospho-beta-D-ribosyl)imidazole-4-carboxamide + fumarate [RHEA:23920]
Step 2 of 2: adenylosuccinate lyase (EC 4.3.2.2). Genes: BLA24_09065 (A0A2G1XLH1)
  (2S)-2-[5-amino-1-(5-phospho-beta-D-ribosyl)imidazole-4-carboxamido]succinate = 5-amino-1-(5-phospho-beta-D-ribosyl)imidazole-4-carboxamide + fumarate [RHEA:23920]
  N(6)-(1,2-dicarboxyethyl)-AMP = fumarate + AMP [RHEA:16853]

Sub-pathway: formate from 10-formyl-5,6,7,8-tetrahydrofolate
Step 1 of 1: formyltetrahydrofolate deformylase (EC 3.5.1.10). Genes: purU (BLA24_27440, A0A2G1XC55)
  (6R)-10-formyltetrahydrofolate + H2O = (6S)-5,6,7,8-tetrahydrofolate + formate + H(+) [RHEA:19833]

Pathway: IMP biosynthesis via de novo pathway (purine metabolism) in Streptomyces cinnamoneus.
